Photosynthesis > photophosphorylation > photosystem I > PS-I complex > component PsaL
Quercus lobata, MapMan bin assignment (PLAZA 5.0)

Identifier: 1.1.4.2.12
Parent bin: Photosynthesis > photophosphorylation > photosystem I > PS-I complex

Genes assigned to this bin (1):
- QL01p048658
